Hydrolases: glycosylases (EC 3.2) in the metabolic network bigg_iYL1228 of Klebsiella pneumoniae subsp. pneumoniae (strain ATCC 700721 / MGH 78578)

- B-galactosidase (LACZpp): lactose + H2O => alpha-D-galactose + D-glucose [periplasmic space]. Genes: KPN_02568. EC 3.2.1.23
- B-galactosidase (LACZ): lactose + H2O => alpha-D-galactose + D-glucose [cytoplasm]. Genes: KPN78578_15800. EC 3.2.1.23
- NAD nucleosidase (NADN): NAD(+) + H(+) + H2O => ADP-beta-D-ribose + nicotinamide [cytoplasm]. EC 3.2.2.6, 3.2.2.5
- A-galactosidase (melibiose) (GALS3): melibiose + H2O => alpha-D-galactose + D-glucose [cytoplasm]. Genes: KPN_00344 or KPN_00852 or KPN_04203 or KPN_04505. EC 3.2.1.22
- S-adenosylhomocysteine nucleosidase (AHCYSNS): S-adenosyl-L-homocysteine + H2O => adenine + S-Ribosyl-L-homocysteine [cytoplasm]. Genes: KPN78578_01740. EC 3.2.2.9
- Beta-fructofuranosidase (FFSD): sucrose 6(F)-phosphate + H2O => D-glucose 6-phosphate + beta-D-fructose [cytoplasm]. Genes: KPN_00513. EC 3.2.1.26
- Arbutin 6-phosphate glucohydrolase (AB6PGH): arbutin 6-phosphate + H2O => D-glucose 6-phosphate + hydroquinone [cytoplasm]. Genes: KPN_03330. EC 3.2.1.86
- Methylthioadenosine nucleosidase (MTAN): S-methyl-5'-thioadenosine + H2O => adenine + 5-(methylsulfanyl)-D-ribose [cytoplasm]. Genes: KPN78578_01730. EC 3.2.2.9
- Alpha,alpha-trehalase (periplasm) (TREHpp): alpha,alpha-trehalose + H2O => 2 D-glucose [periplasmic space]. Genes: KPN_02303. EC 3.2.1.28
- Alpha,alpha-trehalase (TREH): alpha,alpha-trehalose + H2O => 2 D-glucose [cytoplasm]. Genes: KPN_03869. EC 3.2.1.28
- Inosine hydrolase (INSH): inosine + H2O => D-ribose + hypoxanthine [cytoplasm]. Genes: KPN78578_00240. EC 3.2.2.1, 3.2.2.2, 3.2.2.8
- Maltodextrin glucosidase (maltoheptaose) (MLTG5): alpha-maltoheptaose + H2O => alpha-maltohexaose + D-glucose [cytoplasm]. Genes: KPN_00344 or KPN_00852. EC 3.2.1.20
- Uridine hydrolase (URIH): uridine + H2O => D-ribose + uracil [cytoplasm]. Genes: KPN78578_18820 or KPN78578_00240. EC 3.2.2.8, 3.2.2.3
- Maltodextrin glucosidase (maltotriose) (MLTG1): alpha-maltotriose + H2O => D-glucose + D-maltose [cytoplasm]. Genes: KPN_00344 or KPN_00852. EC 3.2.1.20
- Maltodextrin glucosidase (maltopentaose) (MLTG3): alpha-maltopentaose + H2O => D-glucose + alpha-maltotetraose [cytoplasm]. Genes: KPN_00344 or KPN_00852. EC 3.2.1.20
- Maltodextrin glucosidase (maltohexaose) (MLTG4): alpha-maltohexaose + H2O => alpha-maltopentaose + D-glucose [cytoplasm]. Genes: KPN_00344 or KPN_00852. EC 3.2.1.20
- Xanthosine hydrolase (XTSNH): xanthosine + H2O => D-ribose + xanthine [cytoplasm]. Genes: KPN78578_00240. EC 3.2.2.1, 3.2.2.8
- NMN nucleosidase (NMNN): H(+) + beta-nicotinamide D-ribonucleotide + H2O => alpha-D-ribofuranose 5-phosphate + nicotinamide [cytoplasm]. EC 3.2.2.14, 3.2.2.6
- Adenosine hydrolase (ADNUC): adenosine + H2O => D-ribose + adenine [cytoplasm]. Genes: KPN78578_00240. EC 3.2.2.1, 3.2.2.7, 3.2.2.8
- AMP nucleosidase (AMPN): AMP + 2 H(+) + H2O => alpha-D-ribofuranose 5-phosphate + adenine [cytoplasm]. Genes: KPN_02445. EC 3.2.2.4
- Cytidine hydrolase (CYTDH): cytidine + H2O => D-ribose + cytosine [cytoplasm]. Genes: KPN78578_18820 or KPN78578_00240. EC 3.2.2.8
- Trehalose-6-phosphate hydrolase (TRE6PH): alpha,alpha-trehalose 6-phosphate + H2O => D-glucose 6-phosphate + D-glucose [cytoplasm]. Genes: KPN_04651. EC 3.2.1.93
